Monobactam biosynthesis - Trichoderma asperellum
KEGG pathway tasp00261
Organism: Trichoderma asperellum (Eukaryotes > Fungi > Ascomycetes > Sordariomycetes)
The steps and any description are KEGG's general ones. This genome's genes are matched to them by orthology.
Class: Metabolism > Biosynthesis of other secondary metabolites

Reactions
- L-Aspartate => 4-Phospho-L-aspartate. ATP + L-Aspartate <=> ADP + 4-Phospho-L-aspartate (R00480, EC 2.7.2.4). Catalysed by aspartate kinase: TrAFT101_009023 (36609754).
- Sulfate => Adenylyl sulfate. ATP + Sulfate <=> Diphosphate + Adenylyl sulfate (R00529, EC 2.7.7.4). Catalysed by sulfate adenylyltransferase: MET3 (36612803).
- Pyruvate + L-Aspartate 4-semialdehyde => (2S,4S)-4-Hydroxy-2,3,4,5-tetrahydrodipicolinate. L-Aspartate 4-semialdehyde + Pyruvate <=> (2S,4S)-4-Hydroxy-2,3,4,5-tetrahydrodipicolinate + H2O (R10147, EC 4.3.3.7). Catalysed by 4-hydroxy-tetrahydrodipicolinate synthase: TrAFT101_001868 (36617958).

Other genes on the map
- TrAFT101_002526 (36611731): aspartate-semialdehyde dehydrogenase [K00133; EC 1.2.1.11]
